L-phenylalanine degradation in Vibrio aquaticus

Class: Amino-acid degradation. Proteins placed by automatic annotation (unreviewed entries).

Sub-pathway: acetoacetate and fumarate from L-phenylalanine
Step 1 of 6: phenylalanine 4-monooxygenase (EC 1.14.16.1). Genes: EJ063_02060 (A0A3S0PQF9)
  (6R)-L-erythro-5,6,7,8-tetrahydrobiopterin + L-phenylalanine + O2 = (4aS,6R)-4a-hydroxy-L-erythro-5,6,7,8-tetrahydrobiopterin + L-tyrosine [RHEA:20273]
